Pathway: Homologous recombination - Pseudomonas shahriarae
KEGG pathway pshh03440
Organism: Pseudomonas shahriarae (Prokaryotes > Bacteria > other Gammaproteobacteria > Pseudomonas)
The steps and any description are KEGG's general ones. This genome's genes are matched to them by orthology.
Class: Genetic Information Processing > Replication and repair

Genes
  recJ (HU773_006420): single-stranded-DNA-specific exonuclease RecJ [K07462; EC 3.1.-.-]
  HU773_019225: single-stranded DNA-binding protein [K03111]
  HU773_024990: single-stranded DNA-binding protein [K03111]
  recF (HU773_000985): DNA replication/repair protein RecF [K03629]
  recO (HU773_022605): DNA repair protein RecO [K03584]
  recR (HU773_019840): recombination mediator RecR [K06187]
  recA (HU773_022050): recombinase RecA [K03553]
  polA (HU773_001360): DNA polymerase I [K02335; EC 2.7.7.7]
  ruvA (HU773_021560): Holliday junction branch migration protein RuvA [K03550]
  ruvB (HU773_021555): Holliday junction branch migration DNA helicase RuvB [K03551; EC 5.6.2.4]
  ruvC (HU773_021565): crossover junction endodeoxyribonuclease RuvC [K01159; EC 3.1.21.10]
  recG (HU773_000205): ATP-dependent DNA helicase RecG [K03655; EC 5.6.2.4]
  recB (HU773_004135): exodeoxyribonuclease V subunit beta [K03582; EC 3.1.11.5]
  recC (HU773_004130): exodeoxyribonuclease V subunit gamma [K03583; EC 3.1.11.5]
  recD (HU773_004140): exodeoxyribonuclease V subunit alpha [K03581; EC 3.1.11.5]
  dnaE (HU773_006770): DNA polymerase III subunit alpha [K02337; EC 2.7.7.7]
  dnaN (HU773_000980): DNA polymerase III subunit beta [K02338; EC 2.7.7.7]
  dnaX (HU773_019855): DNA polymerase III subunit gamma/tau [K02343; EC 2.7.7.7]
  holA (HU773_024500): DNA polymerase III subunit delta [K02340; EC 2.7.7.7]
  HU773_020415: DNA polymerase III subunit delta' [K02341; EC 2.7.7.7]
  dnaQ (HU773_014850): DNA polymerase III subunit epsilon [K02342; EC 2.7.7.7]
  HU773_015790: 3'-5' exonuclease [K02342; EC 2.7.7.7]
  HU773_024325: 3'-5' exonuclease [K02342; EC 2.7.7.7]
  HU773_025705: 3'-5' exonuclease [K02342; EC 2.7.7.7]
  HU773_022645: DNA polymerase III subunit chi [K02339; EC 2.7.7.7]
  HU773_002725: primosomal protein N' [K04066; EC 5.6.2.4]
